MapMan bin: Photosynthesis > calvin cycle > triosephosphate isomerase
Species: Hordeum vulgare
Database: MapMan bin assignment (PLAZA 5.0)
Identifier: 1.2.4
Parent bin: Photosynthesis > calvin cycle

Genes assigned to this bin (1):
- Horvu_MOREX_5H01G488200
